Organism: Solanum lycopersicum
Source: MapMan bin assignment (MapMan store resource 539)

Genes assigned to this bin (1):
- AGO7 (argonaute 7)

MapMan bin: RNA processing > mRNA silencing > transacting siRNA pathway > regulatory protein (AGO7)
Identifier: 16.5.1.6
Parent bin: RNA processing > mRNA silencing > transacting siRNA pathway
